UMP biosynthesis via de novo pathway in Flavobacterium stagni

Class: Pyrimidine metabolism. Proteins placed by automatic annotation (unreviewed entries).

Sub-pathway: (S)-dihydroorotate from bicarbonate
Step 1 of 3: carbamoyl-phosphate synthase (glutamine-hydrolyzing) (EC 6.3.5.5); glutaminase (EC 3.5.1.2). Genes: carA (EQG61_10540, A0A4V1N2I2)
  hydrogencarbonate + L-glutamine + 2 ATP + H2O = carbamoyl phosphate + L-glutamate + 2 ADP + phosphate + 2 H(+) [RHEA:18633]
  L-glutamine + H2O = L-glutamate + NH4(+) [RHEA:15889]
Step 2 of 3: aspartate carbamoyltransferase (EC 2.1.3.2). Genes: pyrB (EQG61_11960, A0A4Q1K9W8)
  carbamoyl phosphate + L-aspartate = N-carbamoyl-L-aspartate + phosphate + H(+) [RHEA:20013]

Sub-pathway: orotate from (S)-dihydroorotate (quinone route)
Step 1 of 1: dihydroorotate dehydrogenase (quinone) (EC 1.3.5.2). Genes: pyrD (EQG61_05150, A0A4Q1KAW5)
  (S)-dihydroorotate + a quinone = orotate + a quinol [RHEA:30187]

Sub-pathway: UMP from orotate
Step 1 of 2: orotate phosphoribosyltransferase (EC 2.4.2.10). Genes: pyrE (EQG61_12450, A0A4Q1K6F4)
  orotidine 5'-phosphate + diphosphate = orotate + 5-phospho-alpha-D-ribose 1-diphosphate [RHEA:10380]
Step 2 of 2: orotidine-5'-phosphate decarboxylase (EC 4.1.1.23). Genes: pyrF (EQG61_04490, A0A4Q1KD02)
  orotidine 5'-phosphate + H(+) = UMP + CO2 [RHEA:11596]
